Putative Transporters in Gordonia polyisoprenivorans VH2
Subsystem of EMBL GEMs Gordonia polyisoprenivorans VH2, a genome-scale metabolic model of Gordonia polyisoprenivorans VH2. It holds 4 reactions and 3 genes.
The model file names no subsystems; reactions are grouped by the subsystem or pathway that their identifiers have in BiGG, VMH, KEGG or MetaCyc, so a group may be only a fragment of its pathway.

1. Cyanate transport via proton symport
   Cyanate [extracellular space] + H+ [extracellular space] → Cyanate [cytosol] + H+ [cytosol]
   Genes: GPOL_RS24280

2. D-glucarate transport via proton symport, reversible
   D-Glucarate [extracellular space] + H+ [extracellular space] ⇌ D-Glucarate [cytosol] + H+ [cytosol]
   Genes: GPOL_RS15070

3. 3-hydroxycinnamic acid transport via proton symport, reversible
   3-hydroxycinnamic acid [extracellular space] + H+ [extracellular space] ⇌ 3-hydroxycinnamic acid [cytosol] + H+ [cytosol]
   Genes: GPOL_RS24515

4. 3-(3-hydroxyphenyl)propionate transport via proton symport, reversible
   3-(3-hydroxy-phenyl)propionate [extracellular space] + H+ [extracellular space] ⇌ 3-(3-hydroxy-phenyl)propionate [cytosol] + H+ [cytosol]
   Genes: GPOL_RS24515

Genes: GPOL_RS24280, GPOL_RS15070, GPOL_RS24515